Pathway: Thiamine metabolism - Lactobacillus ultunensis
KEGG pathway luu00730
Organism: Lactobacillus ultunensis (Prokaryotes > Bacteria > Bacilli > Lactobacillus)
Derived from the reference map by orthology, which does not show that the pathway is active here.
Class: Metabolism > Metabolism of cofactors and vitamins

Reactions:
  Adenylyl-[sulfur-carrier protein] => Thiocarboxy-[sulfur-carrier protein]. [Enzyme]-S-sulfanylcysteine + Adenylyl-[sulfur-carrier protein] + Reduced acceptor <=> AMP + Thiocarboxy-[sulfur-carrier protein] + [Enzyme]-cysteine + Acceptor (R07461, EC 2.8.1.4). Catalysed by tRNA uracil 4-sulfurtransferase: thiI (H4B44_07220).
  4-Amino-2-methyl-5-(phosphooxymethyl)pyrimidine => 4-Amino-5-hydroxymethyl-2-methylpyrimidine diphosphate. ATP + 4-Amino-2-methyl-5-(phosphooxymethyl)pyrimidine <=> ADP + 4-Amino-5-hydroxymethyl-2-methylpyrimidine diphosphate (R04509, EC 2.7.4.7). Catalysed by hydroxymethylpyrimidine/phosphomethylpyrimidine kinase: thiD (H4B44_10180).
  Thiamin monophosphate => Thiamine. Thiamin monophosphate + H2O <=> Thiamine + Orthophosphate (R02135, EC 3.1.3.100). Catalysed by ribosome biogenesis GTPase / thiamine phosphate phosphatase: rsgA (H4B44_04360).
  Thiamine => Thiamin diphosphate. ATP + Thiamine <=> AMP + Thiamin diphosphate (R00619, EC 2.7.6.2). Catalysed by thiamine pyrophosphokinase: H4B44_04370.
  4-Amino-5-hydroxymethyl-2-methylpyrimidine => 4-Amino-2-methyl-5-(phosphooxymethyl)pyrimidine. ATP + 4-Amino-5-hydroxymethyl-2-methylpyrimidine <=> ADP + 4-Amino-2-methyl-5-(phosphooxymethyl)pyrimidine (R03471, EC 2.7.1.49). Catalysed by hydroxymethylpyrimidine/phosphomethylpyrimidine kinase: thiD.
  Thiamin diphosphate => Thiamin monophosphate. Thiamin diphosphate + H2O <=> Thiamin monophosphate + Orthophosphate (R00615, EC 3.6.1.-). Catalysed by ribosome biogenesis GTPase / thiamine phosphate phosphatase: rsgA.
  Thiamin diphosphate => Thiamin triphosphate. Thiamin diphosphate + ADP <=> Thiamin triphosphate + AMP (R11319, EC 2.7.4.3). Catalysed by adenylate kinase: H4B44_01945.
  D-Glyceraldehyde 3-phosphate + Pyruvate => 1-Deoxy-D-xylulose 5-phosphate. Pyruvate + D-Glyceraldehyde 3-phosphate <=> 1-Deoxy-D-xylulose 5-phosphate + CO2 (R05636, EC 2.2.1.7). Catalysed by 1-deoxy-D-xylulose-5-phosphate synthase: H4B44_02150.
  [Enzyme]-cysteine + L-Cysteine => [Enzyme]-S-sulfanylcysteine. [Enzyme]-cysteine + L-Cysteine <=> [Enzyme]-S-sulfanylcysteine + L-Alanine (R07460, EC 2.8.1.7). Catalysed by cysteine desulfurase: H4B44_07005, H4B44_07225.
